Arginine biosynthesis in Pyrococcus abyssi GE5 Orsay

Genome GCF_000195935.2 (Euryarchaeota); 7 of 12 orthologous groups present.

- ArgA, N-acetylglutamate synthase (COG1246; EC 2.3.1.1): PAB_RS06415 (WP_010868314.1, 268 aa)
- ArgB, N-acetylglutamate kinase (COG0548; EC 2.7.2.8): PAB_RS02350 (WP_048146556.1, 245 aa)
- ArgC, N-acetyl-gamma-glutamylphosphate reductase (COG0002; EC 1.2.1.38): PAB_RS02345 (WP_010867564.1, 330 aa)
- ArgD, Acetylornithine aminotransferase (COG0160; EC 2.6.1.11): PAB_RS00745 (WP_048146491.1, 463 aa), PAB_RS03535 (WP_010867786.1, 431 aa), PAB_RS03905 (WP_010867854.1, 454 aa), PAB_RS06885 (WP_010868396.1, 457 aa)
- ArgD, Acetylornithine aminotransferase (COG4992; EC 2.6.1.11;EC 2.6.1.17): PAB_RS02355 (WP_010867566.1, 364 aa)
- ArgE, Acetylornithine deacetylase (COG0624; EC 3.5.1.16): PAB_RS02360 (WP_010867567.1, 337 aa), PAB_RS04640 (WP_048146706.1, 435 aa), PAB_RS05795 (WP_048146831.1, 351 aa)
- ArgF, Ornithine carbamoyltransferase (COG0078; EC 2.1.3.3): PAB_RS07100 (WP_010868438.1, 317 aa)
Not found in this genome: ArgJ (COG1364), CarA (COG0505), CarB (COG0458), ArgG (COG0137), ArgH (COG0165)
